Beta-ketoadipate pathway in Acidovorax soli

Class: Aromatic compound metabolism. Proteins placed by automatic annotation (unreviewed entries).

Sub-pathway: 5-oxo-4,5-dihydro-2-furylacetate from catechol
Step 1 of 3: catechol 1,2-dioxygenase (EC 1.13.11.1). Genes: SAMN05421875_10438 (A0A1H3XLE6)
  catechol + O2 = cis,cis-muconate + 2 H(+) [RHEA:23852]
Step 3 of 3: muconolactone Delta-isomerase (EC 5.3.3.4). Genes: SAMN05421875_109117 (A0A1H4A6Q6), HNP48_006005 (A0A7X0PJT1)
  (S)-muconolactone = (4,5-dihydro-5-oxofuran-2-yl)-acetate [RHEA:12348]
